Phospholipid metabolism in Tranquillimonas rosea

Class: Lipid metabolism. Proteins placed by automatic annotation (unreviewed entries).

Member: acyl phosphate:glycerol-3-phosphate acyltransferase (EC 2.3.1.275). Genes: plsY (SAMN04490244_103173, A0A1H9SFY0)
  an acyl phosphate + sn-glycerol 3-phosphate = a 1-acyl-sn-glycero-3-phosphate + phosphate [RHEA:34075]
Member: phosphate acyltransferase (EC 2.3.1.274). Genes: plsX (SAMN04490244_104207, A0A1H9TIX6)
  a fatty acyl-[ACP] + phosphate = an acyl phosphate + holo-[ACP] [RHEA:42292]
